Teichoic acid biosynthesis in Lentilactobacillus sunkii DSM 19904

Class: Cell wall biogenesis. Proteins placed by automatic annotation (unreviewed entries).

Member: N-acetylglucosaminyldiphosphoundecaprenol N-acetyl-beta-D-mannosaminyltransferase (EC 2.4.1.187). Genes: FD17_GL000353 (A0A0R1L3S2)
  UDP-N-acetyl-alpha-D-mannosamine + N-acetyl-alpha-D-glucosaminyl-di-trans,octa-cis-undecaprenyl diphosphate = N-acetyl-beta-D-mannosaminyl-(1->4)-N-acetyl-alpha-D-glucosaminyl di-trans,octa-cis-undecaprenyl diphosphate + UDP + H(+) [RHEA:16053]
